One subsystem of AGORA2 Cutibacterium acnes ERR2221336, a genome-scale metabolic model of Cutibacterium acnes ERR2221336, version 2.01: 27 reactions and 28 genes.

1. 6-phospho-beta-glucosidase, EC 3.2.1.86
   H2O + Salicin 6-phosphate -> 2-(Hydroxymethyl)phenol + D-Glucose 6-phosphate  (cytosol)
   Genes: ERR2221336.contigs.RAST.CDS.1402 or ERR2221336.contigs.RAST.CDS.1845

2. alpha-D-Glucose 6-phosphate ketol-isomerase, EC 5.3.1.9
   D-Glucose 6-phosphate <-> beta-D-glucose 6-phosphate  (cytosol)
   Genes: ERR2221336.contigs.RAST.CDS.276

3. beta-D-Glucose 6-phosphate ketol-isomerase, EC 5.3.1.9
   beta-D-glucose 6-phosphate <-> D-Fructose 6-phosphate  (cytosol)
   Genes: ERR2221336.contigs.RAST.CDS.276

4. Phosphofructokinase, EC 2.7.1.11
   ATP + D-Fructose 6-phosphate -> ADP + D-Fructose 1,6-bisphosphate + H+  (cytosol)
   Genes: ERR2221336.contigs.RAST.CDS.1369

5. Fructose-Bisphosphate Aldolase, EC 4.1.2.13
   D-Fructose 1,6-bisphosphate <-> Dihydroxyacetone phosphate + Glyceraldehyde 3-phosphate  (cytosol)
   Genes: ERR2221336.contigs.RAST.CDS.160 or ERR2221336.contigs.RAST.CDS.173

6. Triose-Phosphate Isomerase, EC 5.3.1.1
   Dihydroxyacetone phosphate <-> Glyceraldehyde 3-phosphate  (cytosol)
   Genes: ERR2221336.contigs.RAST.CDS.962 or ERR2221336.contigs.RAST.CDS.2144

7. Glyceraldehyde-3-Phosphate Dehydrogenase, EC 1.2.1.12, 1.2.1.59
   Glyceraldehyde 3-phosphate + NAD+ + phosphate <-> 3-Phospho-D-glyceroyl phosphate + H+ + NADH  (cytosol)
   Genes: ERR2221336.contigs.RAST.CDS.2146

8. Phosphoglycerate Kinase, EC 2.7.2.3
   3-Phospho-D-glycerate + ATP <-> 3-Phospho-D-glyceroyl phosphate + ADP  (cytosol)
   Genes: ERR2221336.contigs.RAST.CDS.2145

9. Pyrophosphate--fructose 6-phosphate 1-phosphotransferase, beta subunit (EC 2.7.1.90)
   D-Fructose 6-phosphate + Diphosphate -> D-Fructose 1,6-bisphosphate + H+ + phosphate  (cytosol)
   Genes: ERR2221336.contigs.RAST.CDS.1900

10. Glucose-6-Phosphate Isomerase, EC 5.3.1.9
   D-Glucose 6-phosphate <-> D-Fructose 6-phosphate  (cytosol)
   Genes: ERR2221336.contigs.RAST.CDS.276

11. Phosphoglucomutase, EC 5.4.2.2, 5.4.2.5, 5.4.2.8
   D-Glucose 1-phosphate <-> D-Glucose 6-phosphate  (cytosol)
   Genes: ERR2221336.contigs.RAST.CDS.1884

12. Salicin 6 phosphate glucohydrolase, EC 3.2.1.86
   H2O + Salicin 6-phosphate -> 2-(Hydroxymethyl)phenol + beta-D-glucose 6-phosphate  (cytosol)
   Genes: ERR2221336.contigs.RAST.CDS.1402 or ERR2221336.contigs.RAST.CDS.1845

13. Arbutin 6-phosphate glucohydrolase, EC 3.2.1.86
   Arbutin 6-phosphate + H2O -> D-Glucose 6-phosphate + Hydroquinone  (cytosol)
   Genes: ERR2221336.contigs.RAST.CDS.1402 or ERR2221336.contigs.RAST.CDS.1845

14. Arbutin 6-phosphate glucohydrolase, EC 3.2.1.86
   Arbutin 6-phosphate + H2O -> beta-D-glucose 6-phosphate + Hydroquinone  (cytosol)
   Genes: ERR2221336.contigs.RAST.CDS.1845 or ERR2221336.contigs.RAST.CDS.1402

15. Acetyl Coenzyme A Synthetase, EC 6.2.1.1
   Acetate + ATP + CoA -> Acetyl-CoA + AMP + Diphosphate  (cytosol)
   Genes: ERR2221336.contigs.RAST.CDS.2087

16. alcohol dehydrogenase (ethanol), EC 1.1.1.1, 1.1.1.71
   Ethanol + NAD+ <-> Acetaldehyde + H+ + NADH  (cytosol)
   Genes: ERR2221336.contigs.RAST.CDS.1439 or ERR2221336.contigs.RAST.CDS.1917 or ERR2221336.contigs.RAST.CDS.184 or ERR2221336.contigs.RAST.CDS.185

17. 6-phospho-beta-glucosidase, EC 3.2.1.86
   6-Phospho-beta-D-glucosyl-(1,4)-D-glucose + H2O -> D-Glucose 6-phosphate + D-glucose  (cytosol)
   Genes: ERR2221336.contigs.RAST.CDS.1845 or ERR2221336.contigs.RAST.CDS.1402

18. aldose 1-epimerase (glucose), reversible, EC 5.1.3.3
   beta D-glucose <-> D-glucose  (cytosol)
   Genes: ERR2221336.contigs.RAST.CDS.1978

19. Enolase, EC 4.2.1.11
   D-Glycerate 2-phosphate <-> H2O + Phosphoenolpyruvate  (cytosol)
   Genes: ERR2221336.contigs.RAST.CDS.876

20. Pyruvate Kinase, EC 2.7.1.40
   ADP + H+ + Phosphoenolpyruvate -> ATP + Pyruvate  (cytosol)
   Genes: ERR2221336.contigs.RAST.CDS.2190

21. Pyruvate,phosphate dikinase., EC 2.7.9.1
   ATP + phosphate + Pyruvate -> AMP + H+ + Phosphoenolpyruvate + Diphosphate  (cytosol)
   Genes: ERR2221336.contigs.RAST.CDS.198

22. fructose-1-phosphate kinase, EC 2.7.1.56
   ATP + D-Fructose 1-phosphate -> ADP + D-Fructose 1,6-bisphosphate + H+  (cytosol)
   Genes: ERR2221336.contigs.RAST.CDS.1311 and unknown gene

23. glucose-1-phosphate adenylyltransferase, EC 2.7.7.27
   ATP + D-Glucose 1-phosphate + H+ -> ADP alpha-D-glucoside(2-) + Diphosphate  (cytosol)
   Genes: unknown gene and ERR2221336.contigs.RAST.CDS.2344

24. Bifurcating L-Lactate Dehydrogenase
   L-lactate [cytosol] + NAD+ [cytosol] -> H+ [extracellular space] + NADH [cytosol] + Pyruvate [cytosol]

25. pyruvate dehydrogenase (dihydrolipoamide dehydrogenase), EC 1.8.1.4
   dihydrolipoamide + NAD+ -> H+ + lipoamide + NADH  (cytosol)
   Genes: ERR2221336.contigs.RAST.CDS.807 or (ERR2221336.contigs.RAST.CDS.544 or ERR2221336.contigs.RAST.CDS.1759 or ERR2221336.contigs.RAST.CDS.545)

26. Phosphofructokinase, EC 2.7.1.11
   ATP + D-Tagatose 6-phosphate -> ADP + H+ + D-Tagatose 1,6-biphosphate  (cytosol)
   Genes: (ERR2221336.contigs.RAST.CDS.1311 and unknown gene) or ERR2221336.contigs.RAST.CDS.1369

27. Phosphoglycerate Mutase, EC 5.4.2.1, 5.4.2.11, 5.4.2.12
   D-Glycerate 2-phosphate <-> 3-Phospho-D-glycerate  (cytosol)
   Genes: ERR2221336.contigs.RAST.CDS.1072

Subsystem: Glycolysis/gluconeogenesis